Glycerolipid metabolism in Phytobacter ursingii
Subsystem of KBase model GCF_001022135.1, a genome-scale metabolic model of Phytobacter ursingii. It holds 5 reactions and 19 genes.
The model file names no subsystems; reactions are grouped by the subsystem or pathway that their identifiers have in BiGG, VMH, KEGG or MetaCyc, so a group may be only a fragment of its pathway.

reaction | equation | compartment | EC | gene rule | PMID
glycerol:NAD+ 2-oxidoreductase | NAD + Glycerol <=> NADH + H+ + Glycerone | cytosol | 1.1.1.6 | AB182_RS26965 and AB182_RS10085 and AB182_RS24455 and AB182_RS18105 | -
ATP:glycerone phosphotransferase | ATP + Glycerone <=> ADP + H+ + Glycerone-phosphate | cytosol | 2.7.1.29 | AB182_RS22310 | -
ATP:glycerol 3-phosphotransferase | ATP + Glycerol <=> ADP + H+ + Glycerol-3-phosphate | cytosol | 2.7.1.30 | AB182_RS24575 | -
Glycerol:NAD+ oxidoreductase | NAD + Glycerol <=> NADH + H+ + D-Glyceraldehyde | cytosol | 1.1.1.-, 1.1.1.1, 1.1.1.21 | AB182_RS13290 and AB182_RS26905 and AB182_RS14335 and AB182_RS22305 and AB182_RS24935 and AB182_RS25290 and AB182_RS11670 and AB182_RS14730 and AB182_RS14075 and AB182_RS10430 | -
D-Glyceraldehyde:NAD+ oxidoreductase | H2O + NAD + D-Glyceraldehyde => NADH + 2 H+ + Glycerate | cytosol | 1.2.1.3 | AB182_RS00860 and AB182_RS14880 and AB182_RS11760 | -